tRNA modification in Natranaerofaba carboxydovora ANCO1

Genome GCF_022539405.1 (Clostridia); 37 of 67 orthologous groups present.

- MiaA, tRNA A37 N6-isopentenylltransferase MiaA (COG0324; EC 2.5.1.75): ACONDI_RS05425 (WP_241080466.1, 319 aa)
- MiaB, tRNA A37 methylthiotransferase MiaB (COG0621; EC 2.8.4.3): ACONDI_RS03130 (WP_241080032.1, 455 aa), ACONDI_RS05155 (WP_241080413.1, 453 aa), ACONDI_RS05410 (WP_241080463.1, 464 aa), ACONDI_RS08025 (WP_241078022.1, 479 aa)
- TsaB, tRNA A37 threonylcarbamoyladenosine modification protein TsaB (COG1214): ACONDI_RS12320 (WP_241078849.1, 242 aa)
- TsaC, tRNA A37 threonylcarbamoyladenosine synthetase subunit TsaC/SUA5/YrdC (COG0009; EC 2.7.7.87): ACONDI_RS13670 (WP_241079099.1, 360 aa)
- TsaD, tRNA A37 threonylcarbamoyltransferase TsaD (COG0533; EC 2.3.1.234): ACONDI_RS07630 (WP_241080872.1, 326 aa), ACONDI_RS12310 (WP_241078847.1, 347 aa)
- TsaE, tRNA A37 threonylcarbamoyladenosine biosynthesis protein TsaE (COG0802): ACONDI_RS12325 (WP_241078850.1, 158 aa)
- TrmD, tRNA G37 N-methylase TrmD (COG0336; EC 2.1.1.228): ACONDI_RS04485 (WP_241080287.1, 246 aa)
- MnmA, tRNA U34 2-thiouridine synthase MnmA/TrmU, contains the PP-loop ATPase domain (COG0482; EC 2.8.1.13): ACONDI_RS07930 (WP_241078004.1, 375 aa)
- MnmE, tRNA U34 5-carboxymethylaminomethyl modifying GTPase MnmE/TrmE (COG0486): ACONDI_RS13995 (WP_241079160.1, 459 aa)
- MnmG, tRNA U34 5-carboxymethylaminomethyl modifying enzyme MnmG/GidA (COG0445): ACONDI_RS13990 (WP_241079159.1, 631 aa)
- PcnB, tRNA nucleotidyltransferase/poly(A) polymerase (COG0617; EC 2.7.7.72): ACONDI_RS02530 (WP_241079923.1, 299 aa), ACONDI_RS07425 (WP_241080832.1, 886 aa), ACONDI_RS13460 (WP_277397857.1, 431 aa)
- QueA, S-adenosylmethionine:tRNA-ribosyltransferase-isomerase (queuine synthetase) (COG0809; EC 2.4.99.17): ACONDI_RS07975 (WP_241078013.1, 344 aa)
- QueE, 7-carboxy-7-deazaguanine synthase NrdG/QueE (COG0602; EC:4.3.99.3): ACONDI_RS14755 (WP_241079293.1, 172 aa)
- QueFC, NADPH-dependent 7-cyano-7-deazaguanine reductase QueF, C-terminal domain (COG0780; EC 1.7.1.13): ACONDI_RS07165 (WP_241080783.1, 133 aa)
- QueG, Epoxyqueuosine reductase QueG (queuosine biosynthesis) (COG1600; EC 1.17.99.6): ACONDI_RS00075 (WP_241079465.1, 259 aa), ACONDI_RS09325 (WP_241078269.1, 270 aa), ACONDI_RS09705 (WP_241078344.1, 258 aa), ACONDI_RS10065 (WP_241078416.1, 237 aa), ACONDI_RS10180 (WP_241078438.1, 79 aa), ACONDI_RS10250 (WP_241078451.1, 269 aa), ACONDI_RS10520 (WP_241078504.1, 400 aa), ACONDI_RS15365 (WP_241079407.1, 230 aa)
- Gcd14, tRNA A58 N-methylase Trm61 (COG2519; EC 2.1.1.220): ACONDI_RS03410 (WP_241080076.1, 257 aa)
- SpoU, tRNA G18 (ribose-2'-O)-methylase SpoU (COG0566; EC 2.1.1.34): ACONDI_RS08135 (WP_241078038.1, 271 aa), ACONDI_RS15020 (WP_241079346.1, 244 aa)
- TadA, tRNA(Arg) A34 adenosine deaminase TadA (COG0590; EC 3.5.4.33): ACONDI_RS14200 (WP_241079194.1, 152 aa)
- RluF, tRNA(Tyr)-35 pseudouridylate synthase RluF (COG1187): ACONDI_RS07360 (WP_241080820.1, 238 aa)
- Tgt, Queuine/archaeosine tRNA-ribosyltransferase (COG0343; EC 2.4.2.29): ACONDI_RS07970 (WP_241078012.1, 373 aa)
- TilS, tRNA(Ile)-lysidine synthase TilS/MesJ or tRNA-C32 2-thiocytidine synthase TtcA (COG0037; EC 6.3.4.19;EC 2.8.1.-): ACONDI_RS07865 (WP_241077991.1, 319 aa), ACONDI_RS14570 (WP_241079259.1, 484 aa)
- TmcAL, tRNA(Met) C34-N4-acetylcytidine synthase TmcAL (COG1323; EC 6.3.4.-): ACONDI_RS04380 (WP_241080266.1, 399 aa)
- Trm4, tRNA-C34 or C48 C5-methylase Trm4/Trm9 (COG0144; EC:2.1.1.229;EC 2.1.1.-): ACONDI_RS04295 (WP_241080249.1, 459 aa)
- TrmA, tRNA/tmRNA/rRNA uracil-C5-methylase, TrmA/RlmC/RlmD family (COG2265; EC 2.1.1.35;EC 2.1.1.189;EC 2.1.1.190): ACONDI_RS10625 (WP_241078524.1, 471 aa), ACONDI_RS10630 (WP_241078525.1, 473 aa)
- TrmFO, Folate-dependent tRNA-U54 methylase TrmFO/GidA (COG1206; EC 2.1.1.74): ACONDI_RS04540 (WP_241080298.1, 442 aa)
- Dcm, tRNA-C38 C5-methylase DNMT2/TRDMT1 (COG0270; EC 2.1.1.204): ACONDI_RS03340 (WP_241080065.1, 422 aa)
- CmoB, tRNA-U34 carboxymethyltransferase CmoB (COG0500; EC 2.5.1.-): ACONDI_RS12350 (WP_241078855.1, 220 aa)
- CmoM, tRNA-U34 5-carboxymethoxyuridine methylase CmoM (COG2227; EC:2.1.1.-): ACONDI_RS00565 (WP_241079556.1, 250 aa), ACONDI_RS02360 (WP_241079891.1, 223 aa), ACONDI_RS11635 (WP_241078716.1, 252 aa), ACONDI_RS13135 (WP_241078999.1, 255 aa)
- TapT, tRNA-U47 aminocarboxypropyltransferase TapT (COG1187; EC:2.5.1.25): ACONDI_RS07360 (WP_241080820.1, 238 aa)
- TrmK, tRNA-A22 N1-methylase (COG2384; EC 2.1.1.217): ACONDI_RS03370 (WP_241080070.1, 256 aa)
- TrmL, tRNA(Leu) C34 or U34 (ribose-2'-O)-methylase TrmL, contains SPOUT domain (COG0219; EC 2.1.1.207): ACONDI_RS10515 (WP_241078503.1, 160 aa)
- TrmO, tRNA (Thr-GGU) A37 N6-methylase (COG1720; EC 2.1.1.-): ACONDI_RS10310 (WP_241078462.1, 161 aa)
- TrmR, tRNA 5-hydroxyU34 O-methylase TrmR/YrrM (COG4122; EC 2.1.1.-): ACONDI_RS07055 (WP_241080761.1, 232 aa)
- Trm14, tRNA-G6 N2-methylase Trm14 (COG0116; EC 2.1.1.256): ACONDI_RS15465 (WP_241079427.1, 371 aa)
- TruA, tRNA-U38,U39,U40 pseudouridine synthase TruA (COG0101; EC 5.4.99.12): ACONDI_RS15300 (WP_241079394.1, 248 aa)
- TruB, tRNA-U55 pseudouridine synthase TruB (COG0130; EC 5.4.99.25): ACONDI_RS04865 (WP_241080358.1, 296 aa)
- Tyw1, Wyosine [tRNA(Phe)-imidazoG37] synthetase (COG0731; EC 4.1.3.44): ACONDI_RS03405 (WP_241080075.1, 235 aa)
Not found in this genome: DusA (COG0042), MiaE (COG4445), TcdA (COG1179), Bud32 (COG3642), Pcc1 (COG2892), Trm11 (COG1041), TrmB (COG0220), MnmC (COG4121), QueC (COG0603), QueD (COG0720), CCA1 (COG1746), Cgi121 (COG1617), Pus10 (COG1258), SEN2 (COG1676), SelU (COG2603), Tan1 (COG1818), Thg1 (COG4021), TiaS (COG1571), TmcA (COG1444), Trl1 (COG5324), Trm5 (COG2520), Trm7 (COG0293), TrmJ (COG0565), TrmN6 (COG4123), TrmY (COG1901), Trm1 (COG1867), Trm10 (COG2419), TruD (COG0585), Tyw3 (COG1590),  (COG2117)
